Organism: Novosphingobium mathurense. Proteins placed by automatic annotation (unreviewed entries).

Member: glycerol-3-phosphate dehydrogenase [NAD(P)(+)] (EC 1.1.1.94); glycerol-3-phosphate dehydrogenase (NAD(+)) (EC 1.1.1.8). Genes: gpsA (SAMN06295987_102486, A0A1U6HI53)
  sn-glycerol 3-phosphate + NAD(+) = dihydroxyacetone phosphate + NADH + H(+) [RHEA:11092]
  sn-glycerol 3-phosphate + NADP(+) = dihydroxyacetone phosphate + NADPH + H(+) [RHEA:11096]

Pathway: glycerophospholipid metabolism (membrane lipid metabolism) in Novosphingobium mathurense.
